Pathway: Xylene degradation - Ectopseudomonas oleovorans
KEGG pathway ppse00622
Organism: Ectopseudomonas oleovorans (Prokaryotes > Bacteria > other Gammaproteobacteria > Ectopseudomonas)
Projected from a reference pathway through KEGG orthologs, so not all of it need apply to this organism.
Class: Metabolism > Xenobiotics biodegradation and metabolism

Catechol meta-cleavage, catechol => acetyl-CoA / 4-methylcatechol => propanoyl-CoA (module M00569, partly present)
Step 1: Catechol => 2-Hydroxymuconate semialdehyde. Reaction R00816. No gene is listed for this step.
Step 2: 2-Hydroxymuconate semialdehyde => 2-Hydroxymuconate. 2-Hydroxymuconate semialdehyde + NAD+ + H2O <=> 2-Hydroxymuconate + NADH + H+ (R02762, EC 1.2.1.85). Catalysed by aminomuconate-semialdehyde/2-hydroxymuconate-6-semialdehyde dehydrogenase: xylG (BN5_3621).
Step 3: 2-Hydroxymuconate <=> gamma-Oxalocrotonate (R03966, EC 5.3.2.6). Catalysed by 4-oxalocrotonate tautomerase: BN5_3616.
Step 4: gamma-Oxalocrotonate => 2-Hydroxy-2,4-pentadienoate. gamma-Oxalocrotonate <=> 2-Hydroxy-2,4-pentadienoate + CO2 (R02602, EC 4.1.1.77). Catalysed by 2-oxo-3-hexenedioate decarboxylase: nahK (BN5_3617).
- Alternative to steps 2-4: 2-Hydroxymuconate semialdehyde => 2-Hydroxy-2,4-pentadienoate. 2-Hydroxy-2,4-pentadienoate + Formate <=> 2-Hydroxymuconate semialdehyde + H2O (R02604, EC 3.7.1.9). Catalysed by 2-hydroxymuconate-semialdehyde hydrolase: nahN (BN5_3615).
Step 5: 2-Hydroxy-2,4-pentadienoate => 4-Hydroxy-2-oxopentanoate. 2-Hydroxy-2,4-pentadienoate + H2O <=> 4-Hydroxy-2-oxopentanoate (R02601, EC 4.2.1.80). Catalysed by 2-oxopent-4-enoate/cis-2-oxohex-4-enoate hydratase: nahL (BN5_3620).
Step 6: 4-Hydroxy-2-oxopentanoate => Pyruvate + Acetaldehyde. Acetaldehyde + Pyruvate <=> 4-Hydroxy-2-oxopentanoate (R00750, EC 4.1.3.39). Catalysed by 4-hydroxy 2-oxovalerate aldolase: BN5_1694, BN5_3618.
Step 7: Acetaldehyde <=> Acetyl-CoA. Acetaldehyde + CoA + NAD+ <=> Acetyl-CoA + NADH + H+ (R00228, EC 1.2.1.10). Catalysed by acetaldehyde dehydrogenase: xylQ (BN5_3619).
Step 8: New starting compound: 4-Methylcatechol => 2-Hydroxy-5-methyl-cis,cis-muconic semialdehyde. Reaction R05295. No gene is listed for this step.
Step 9: 2-Hydroxy-5-methyl-cis,cis-muconic semialdehyde => 2-Hydroxy-5-methyl-cis,cis-muconate. 2-Hydroxy-5-methyl-cis,cis-muconic semialdehyde + NAD+ + H2O <=> 2-Hydroxy-5-methyl-cis,cis-muconate + NADH + H+ (R05353, EC 1.2.1.85). Catalysed by aminomuconate-semialdehyde/2-hydroxymuconate-6-semialdehyde dehydrogenase: xylG.
Step 10: 2-Hydroxy-5-methyl-cis,cis-muconate <=> 2-Oxo-5-methyl-cis-muconate (R05389, EC 5.3.2.6). Catalysed by 4-oxalocrotonate tautomerase: BN5_3616.
Step 11: 2-Oxo-5-methyl-cis-muconate => 2-Hydroxy-cis-hex-2,4-dienoate. 2-Oxo-5-methyl-cis-muconate <=> 2-Hydroxy-cis-hex-2,4-dienoate + CO2 (R05374, EC 4.1.1.77). Catalysed by 2-oxo-3-hexenedioate decarboxylase: nahK.
- Alternative to steps 9-11: 2-Hydroxy-5-methyl-cis,cis-muconic semialdehyde => 2-Hydroxy-cis-hex-2,4-dienoate. 2-Hydroxy-5-methyl-cis,cis-muconic semialdehyde + H2O <=> Formate + 2-Hydroxy-cis-hex-2,4-dienoate (R05865, EC 3.7.1.9). Catalysed by 2-hydroxymuconate-semialdehyde hydrolase: nahN.
Step 12: 2-Hydroxy-cis-hex-2,4-dienoate => 4-Hydroxy-2-oxohexanoic acid. 2-Hydroxy-cis-hex-2,4-dienoate + H2O <=> 4-Hydroxy-2-oxohexanoic acid (R05864, EC 4.2.1.132). Catalysed by 2-oxopent-4-enoate/cis-2-oxohex-4-enoate hydratase: nahL.
Step 13: 4-Hydroxy-2-oxohexanoic acid => Pyruvate + Propanal. Reaction R05298. No gene is listed for this step.
Step 14: Propanal <=> Propanoyl-CoA. Reaction R09097. No gene is listed for this step.

Further reactions
- 2,3-Dihydroxy-p-cumate => 2-Hydroxy-3-carboxy-6-oxo-7-methylocta-2,4-dienoate. 2,3-Dihydroxy-p-cumate + Oxygen <=> 2-Hydroxy-3-carboxy-6-oxo-7-methylocta-2,4-dienoate (R05248, EC 1.13.11.-). Catalysed by 2,3-dihydroxy-p-cumate/2,3-dihydroxybenzoate 3,4-dioxygenase: BN5_3609.
- cis-1,2-Dihydroxy-4-methylcyclohexa-3,5-diene-1-carboxylate => 4-Methylcatechol. cis-1,2-Dihydroxy-4-methylcyclohexa-3,5-diene-1-carboxylate + NAD+ <=> 4-Methylcatechol + CO2 + NADH + H+ (R05292, EC 1.3.1.67). Catalysed by dihydroxycyclohexadiene carboxylate dehydrogenase: benD (BN5_3608).
- 1,2-Dihydroxy-6-methylcyclohexa-3,5-dienecarboxylate => 2,3-Dihydroxytoluene. 1,2-Dihydroxy-6-methylcyclohexa-3,5-dienecarboxylate + NAD+ <=> 2,3-Dihydroxytoluene + NADH + CO2 + H+ (R05314, EC 1.3.1.68). Catalysed by dihydroxycyclohexadiene carboxylate dehydrogenase: benD.
- 1,6-Dihydroxy-5-methylcyclohexa-2,4-dienecarboxylate => 2,3-Dihydroxytoluene. 1,6-Dihydroxy-5-methylcyclohexa-2,4-dienecarboxylate + NAD+ <=> 2,3-Dihydroxytoluene + CO2 + NADH + H+ (R05309, EC 1.3.1.-). Catalysed by dihydroxycyclohexadiene carboxylate dehydrogenase: benD.
- cis-1,2-Dihydroxy-4-methylcyclohexa-3,5-diene-1-carboxylate => 4-Methylcatechol. cis-1,2-Dihydroxy-4-methylcyclohexa-3,5-diene-1-carboxylate + NADP+ <=> 4-Methylcatechol + CO2 + NADPH + H+ (R05293, EC 1.3.1.67). Catalysed by dihydroxycyclohexadiene carboxylate dehydrogenase: benD.
